Organism: Pseudolactococcus insecticola. Proteins placed by automatic annotation (unreviewed entries).

Sub-pathway: phosphatidylglycerol from CDP-diacylglycerol
Step 1 of 2: CDP-diacylglycerol--glycerol-3-phosphate 1-phosphatidyltransferase (EC 2.7.8.5). Genes: pgsA (Hs20B_14300, A0A6A0B6Z1)
  a CDP-1,2-diacyl-sn-glycerol + sn-glycerol 3-phosphate = a 1,2-diacyl-sn-glycero-3-phospho-(1'-sn-glycero-3'-phosphate) + CMP + H(+) [RHEA:12593]

Pathway: phosphatidylglycerol biosynthesis (phospholipid metabolism) in Pseudolactococcus insecticola.
